L-rhamnose degradation in Segatella copri DSM 18205

Class: Carbohydrate degradation. Proteins placed by automatic annotation (unreviewed entries).

Sub-pathway: glycerone phosphate from L-rhamnose
Step 1 of 3: L-rhamnose isomerase (EC 5.3.1.14). Genes: rhaA (PREVCOP_05606, D1PEF8)
  L-rhamnopyranose = L-rhamnulose [RHEA:23160]
